Lipoic acid metabolism - Acinetobacter tandoii
KEGG pathway atn00785
Organism: Acinetobacter tandoii (Prokaryotes > Bacteria > other Gammaproteobacteria > Acinetobacter)
The steps and any description are KEGG's general ones. This genome's genes are matched to them by orthology.
Class: Metabolism > Metabolism of cofactors and vitamins

Pyruvate oxidation, pyruvate => acetyl-CoA (module M00307, complete in this genome):
(1) Pyruvate + Thiamin diphosphate => 2-(alpha-Hydroxyethyl)thiamine diphosphate. Pyruvate + Thiamin diphosphate <=> 2-(alpha-Hydroxyethyl)thiamine diphosphate + CO2 (R00014, EC 1.2.4.1). Catalysed by pyruvate dehydrogenase E1 component: aceE (FM020_16605).
(2) 2-(alpha-Hydroxyethyl)thiamine diphosphate + Enzyme N6-(lipoyl)lysine <=> [Dihydrolipoyllysine-residue acetyltransferase] S-acetyldihydrolipoyllysine + Thiamin diphosphate (R03270, EC 1.2.4.1). Catalysed by pyruvate dehydrogenase E1 component: aceE.
(3) [Dihydrolipoyllysine-residue acetyltransferase] S-acetyldihydrolipoyllysine => Acetyl-CoA + Enzyme N6-(dihydrolipoyl)lysine. Acetyl-CoA + Enzyme N6-(dihydrolipoyl)lysine <=> CoA + [Dihydrolipoyllysine-residue acetyltransferase] S-acetyldihydrolipoyllysine (R02569, EC 2.3.1.12). Catalysed by pyruvate dehydrogenase E2 component (dihydrolipoyllysine-residue acetyltransferase): FM020_05850, FM020_16610.
Alternative to steps 1-3: Pyruvate => Acetyl-CoA. Pyruvate + CoA + NAD+ <=> Acetyl-CoA + CO2 + NADH + H+ (R00209, EC 1.2.1.104). Catalysed by pyruvate dehydrogenase E1 component: aceE; dihydrolipoyl dehydrogenase: FM020_01435, lpdA (FM020_05855), lpdA (FM020_11650); pyruvate dehydrogenase E2 component (dihydrolipoyllysine-residue acetyltransferase): FM020_05850, FM020_16610.
(4) Enzyme N6-(dihydrolipoyl)lysine <=> Enzyme N6-(lipoyl)lysine. Enzyme N6-(dihydrolipoyl)lysine + NAD+ <=> Enzyme N6-(lipoyl)lysine + NADH + H+ (R07618, EC 1.8.1.4). Catalysed by dihydrolipoyl dehydrogenase: FM020_01435, lpdA.

Lipoic acid biosynthesis, plants and bacteria, octanoyl-ACP => dihydrolipoyl-E2/H (module M00881, complete in this genome):
(1) Octanoyl-[acp] => [Lipoyl-carrier protein E2]-N6-octanoyl-L-lysine. Octanoyl-[acp] + Lipoyl-carrier protein E2 <=> [Lipoyl-carrier protein E2]-N6-octanoyl-L-lysine + Acyl-carrier protein (R12427, EC 2.3.1.181). Catalysed by lipoyl(octanoyl) transferase: lipB (FM020_11900).
(2) [Lipoyl-carrier protein E2]-N6-octanoyl-L-lysine => Enzyme N6-(dihydrolipoyl)lysine. [Lipoyl-carrier protein E2]-N6-octanoyl-L-lysine + [Fe-S] cluster scaffold protein carrying a [4Fe-4S]2+ cluster + 2 S-Adenosyl-L-methionine + 2 Reduced [2Fe-2S] ferredoxin + 8 H+ <=> Enzyme N6-(dihydrolipoyl)lysine + [Fe-S] cluster scaffold protein + 2 Hydrogen sulfide + 4 Fe2+ + 2 L-Methionine + 2 5'-Deoxyadenosine + 2 Oxidized [2Fe-2S] ferredoxin (R12423, EC 2.8.1.8). Catalysed by lipoyl synthase: lipA (FM020_05835), lipA (FM020_10900).
(3) From the substrate of step 1: Octanoyl-[acp] => [Glycine cleavage system H]-N6-octanoyl-L-lysine. Octanoyl-[acp] + Glycine cleavage system H <=> [Glycine cleavage system H]-N6-octanoyl-L-lysine + Acyl-carrier protein (R12428, EC 2.3.1.181). Catalysed by lipoyl(octanoyl) transferase: lipB.
(4) [Glycine cleavage system H]-N6-octanoyl-L-lysine => Dihydrolipoylprotein. [Glycine cleavage system H]-N6-octanoyl-L-lysine + [Fe-S] cluster scaffold protein carrying a [4Fe-4S]2+ cluster + 2 S-Adenosyl-L-methionine + 2 Reduced [2Fe-2S] ferredoxin + 8 H+ <=> Dihydrolipoylprotein + [Fe-S] cluster scaffold protein + 2 Hydrogen sulfide + 4 Fe2+ + 2 L-Methionine + 2 5'-Deoxyadenosine + 2 Oxidized [2Fe-2S] ferredoxin (R12424, EC 2.8.1.8). Catalysed by lipoyl synthase: lipA.

Further reactions:
Dihydrolipoylprotein <=> Lipoylprotein. Dihydrolipoylprotein + NAD+ <=> Lipoylprotein + NADH + H+ (R03815, EC 1.8.1.4). Catalysed by dihydrolipoyl dehydrogenase: FM020_01435, lpdA.
2-Oxoglutarate + Thiamin diphosphate => 3-Carboxy-1-hydroxypropyl-ThPP. 2-Oxoglutarate + Thiamin diphosphate <=> 3-Carboxy-1-hydroxypropyl-ThPP + CO2 (R00621, EC 1.2.4.2). Catalysed by 2-oxoglutarate dehydrogenase E1 component: FM020_11660.
3-Carboxy-1-hydroxypropyl-ThPP + Enzyme N6-(lipoyl)lysine <=> [Dihydrolipoyllysine-residue succinyltransferase] S-succinyldihydrolipoyllysine + Thiamin diphosphate (R03316, EC 1.2.4.2). Catalysed by 2-oxoglutarate dehydrogenase E1 component: FM020_11660.
[Dihydrolipoyllysine-residue succinyltransferase] S-glutaryldihydrolipoyllysine => Enzyme N6-(dihydrolipoyl)lysine + Glutaryl-CoA. Glutaryl-CoA + Enzyme N6-(dihydrolipoyl)lysine <=> CoA + [Dihydrolipoyllysine-residue succinyltransferase] S-glutaryldihydrolipoyllysine (R02571, EC 2.3.1.61). Catalysed by 2-oxoglutarate dehydrogenase E2 component (dihydrolipoamide succinyltransferase): odhB (FM020_11655).
[Dihydrolipoyllysine-residue succinyltransferase] S-succinyldihydrolipoyllysine => Succinyl-CoA + Enzyme N6-(dihydrolipoyl)lysine. Succinyl-CoA + Enzyme N6-(dihydrolipoyl)lysine <=> CoA + [Dihydrolipoyllysine-residue succinyltransferase] S-succinyldihydrolipoyllysine (R02570, EC 2.3.1.61). Catalysed by 2-oxoglutarate dehydrogenase E2 component (dihydrolipoamide succinyltransferase): odhB.

Other genes on the map:
gcvH (FM020_07870): glycine cleavage system protein GcvH [K02437]

Modules complete in this genome:
Pyruvate oxidation, pyruvate => acetyl-CoA (M00307)
Lipoic acid biosynthesis, plants and bacteria, octanoyl-ACP => dihydrolipoyl-E2/H (M00881)
